Transport, extracellular in Streptococcus agalactiae ERR2221173
Subsystem of AGORA2 Streptococcus agalactiae ERR2221173, a genome-scale metabolic model of Streptococcus agalactiae ERR2221173, version 2.01. It holds 128 reactions and 106 genes.

- Acetaldehyde [extracellular space] ⇌ Acetaldehyde [cytosol]. Acetaldehyde Reversible Transport, no gene assigned.
- N-acetyl-D-glucosamine [extracellular space] + H+ [extracellular space] → N-acetyl-D-glucosamine [cytosol] + H+ [cytosol]. N-acetylglucosamine transport via proton symport irreversible, no gene assigned.
- N-acetyl-D-glucosamine [extracellular space] + Phosphoenolpyruvate [cytosol] → N-acetyl-D-glucosamine 6-phosphate(2-) [cytosol] + Pyruvate [cytosol]. N-Acetyl-D-glucosamine transport via PEP:Pyr PTS (EC 2.7.1.69), encoded by unknown genes and ERR2221173.contigs.RAST.CDS.1654.
- N-acetylneuraminate [extracellular space] + ATP [cytosol] + H2O [cytosol] → N-acetylneuraminate [cytosol] + ADP [cytosol] + H+ [cytosol] + phosphate [cytosol]. N-acetylneuraminic acid uptake via ABC transporter, no gene assigned.
- (R)-Acetoin [extracellular space] ⇌ (R)-Acetoin [cytosol]. R acetoin diffusion, no gene assigned.
- Acetate [extracellular space] ⇌ Acetate [cytosol]. acetate transporter, no gene assigned.
- L-alanyl-L-aspartate [extracellular space] + ATP [cytosol] + H2O [cytosol] → ADP [cytosol] + L-alanyl-L-aspartate [cytosol] + H+ [cytosol] + phosphate [cytosol]. L-alanyl-L-aspartate transport via ABC system, encoded by ERR2221173.contigs.RAST.CDS.546 or (ERR2221173.contigs.RAST.CDS.1923 or ERR2221173.contigs.RAST.CDS.548) or (ERR2221173.contigs.RAST.CDS.1924 or ERR2221173.contigs.RAST.CDS.547) or (ERR2221173.contigs.RAST.CDS.550 or ERR2221173.contigs.RAST.CDS.692).
- L-alanyl-L-glutamine [extracellular space] + ATP [cytosol] + H2O [cytosol] → ADP [cytosol] + L-alanyl-L-glutamine [cytosol] + H+ [cytosol] + phosphate [cytosol]. L-alanyl-L-glutamine transport via ABC system, encoded by ERR2221173.contigs.RAST.CDS.546 or (ERR2221173.contigs.RAST.CDS.548 or ERR2221173.contigs.RAST.CDS.1923) or (ERR2221173.contigs.RAST.CDS.547 or ERR2221173.contigs.RAST.CDS.1924) or (ERR2221173.contigs.RAST.CDS.550 or ERR2221173.contigs.RAST.CDS.692).
- L-alanyl-L-glutamate [extracellular space] + ATP [cytosol] + H2O [cytosol] → ADP [cytosol] + L-alanyl-L-glutamate [cytosol] + H+ [cytosol] + phosphate [cytosol]. L-alanyl-L-glutamate transport via ABC system, encoded by ERR2221173.contigs.RAST.CDS.546 or (ERR2221173.contigs.RAST.CDS.548 or ERR2221173.contigs.RAST.CDS.1923) or (ERR2221173.contigs.RAST.CDS.547 or ERR2221173.contigs.RAST.CDS.1924) or (ERR2221173.contigs.RAST.CDS.692 or ERR2221173.contigs.RAST.CDS.550).
- L-alanylglycine [extracellular space] + ATP [cytosol] + H2O [cytosol] → ADP [cytosol] + L-alanylglycine [cytosol] + H+ [cytosol] + phosphate [cytosol]. L-alanylglycine transport via ABC system, encoded by ERR2221173.contigs.RAST.CDS.546 or (ERR2221173.contigs.RAST.CDS.548 or ERR2221173.contigs.RAST.CDS.1923) or (ERR2221173.contigs.RAST.CDS.547 or ERR2221173.contigs.RAST.CDS.1924) or (ERR2221173.contigs.RAST.CDS.550 or ERR2221173.contigs.RAST.CDS.692).
- L-alanyl-L-histidine [extracellular space] + ATP [cytosol] + H2O [cytosol] → ADP [cytosol] + L-alanyl-L-histidine [cytosol] + H+ [cytosol] + phosphate [cytosol]. L-alanyl-L-histidine transport via ABC system, encoded by ERR2221173.contigs.RAST.CDS.546 or (ERR2221173.contigs.RAST.CDS.548 or ERR2221173.contigs.RAST.CDS.1923) or (ERR2221173.contigs.RAST.CDS.1924 or ERR2221173.contigs.RAST.CDS.547) or (ERR2221173.contigs.RAST.CDS.550 or ERR2221173.contigs.RAST.CDS.692).
- L-alanyl-L-leucine [extracellular space] + ATP [cytosol] + H2O [cytosol] → ADP [cytosol] + L-alanyl-L-leucine [cytosol] + H+ [cytosol] + phosphate [cytosol]. L-alanyl-L-leucine transport via ABC system, encoded by ERR2221173.contigs.RAST.CDS.546 or (ERR2221173.contigs.RAST.CDS.548 or ERR2221173.contigs.RAST.CDS.1923) or (ERR2221173.contigs.RAST.CDS.1924 or ERR2221173.contigs.RAST.CDS.547) or (ERR2221173.contigs.RAST.CDS.550 or ERR2221173.contigs.RAST.CDS.692).
- L-alanyl-L-threonine [extracellular space] + ATP [cytosol] + H2O [cytosol] → ADP [cytosol] + L-alanyl-L-threonine [cytosol] + H+ [cytosol] + phosphate [cytosol]. L-alanyl-L-threonine transport via ABC system, encoded by ERR2221173.contigs.RAST.CDS.546 or (ERR2221173.contigs.RAST.CDS.548 or ERR2221173.contigs.RAST.CDS.1923) or (ERR2221173.contigs.RAST.CDS.1924 or ERR2221173.contigs.RAST.CDS.547) or (ERR2221173.contigs.RAST.CDS.550 or ERR2221173.contigs.RAST.CDS.692).
- L-alanine [extracellular space] + H+ [extracellular space] ⇌ L-alanine [cytosol] + H+ [cytosol]. L-Alanine Reversible Transport via Proton Symport, no gene assigned.
- Arbutin [extracellular space] + Phosphoenolpyruvate [cytosol] → Arbutin 6-phosphate [cytosol] + Pyruvate [cytosol]. arbutin transport via PEP:Pyr PTS, encoded by (ERR2221173.contigs.RAST.CDS.1623 or ERR2221173.contigs.RAST.CDS.510) and (ERR2221173.contigs.RAST.CDS.510 or ERR2221173.contigs.RAST.CDS.1623) and unknown gene and (ERR2221173.contigs.RAST.CDS.1623 or ERR2221173.contigs.RAST.CDS.510) and ERR2221173.contigs.RAST.CDS.1654.
- L-arabinose [extracellular space] + ATP [cytosol] + H2O [cytosol] → ADP [cytosol] + L-arabinose [cytosol] + H+ [cytosol] + phosphate [cytosol]. L-arabinose transport via ABC system (EC 3.6.3.17), encoded by ERR2221173.contigs.RAST.CDS.1407.
- L-arginine [extracellular space] + H+ [extracellular space] → L-arginine [cytosol] + H+ [cytosol]. L arginine transport in via proton symport, no gene assigned.
- L-arginine [extracellular space] + Ornithine [cytosol] ⇌ L-arginine [cytosol] + Ornithine [extracellular space]. Y+Lat2 Utilized Transport, encoded by ERR2221173.contigs.RAST.CDS.971 or ERR2221173.contigs.RAST.CDS.1036.
- Arsenobetaine [extracellular space] + ATP [cytosol] + H2O [cytosol] → ADP [cytosol] + Arsenobetaine [cytosol] + H+ [cytosol] + phosphate [cytosol]. arsenobetaine transport in via ABC system, encoded by ERR2221173.contigs.RAST.CDS.1332 and ERR2221173.contigs.RAST.CDS.1333 and ERR2221173.contigs.RAST.CDS.1332.
- Arsenobetaine [extracellular space] + H+ [extracellular space] ⇌ Arsenobetaine [cytosol] + H+ [cytosol]. arsenobetaine transport in via proton symport, encoded by ERR2221173.contigs.RAST.CDS.889.
- L-aspartate [extracellular space] + H+ [extracellular space] ⇌ L-aspartate [cytosol] + H+ [cytosol]. L-aspartate reversible transport via proton symport, no gene assigned.
- ATP [cytosol] + Biotin [extracellular space] + H2O [cytosol] → ADP [cytosol] + Biotin [cytosol] + H+ [cytosol] + phosphate [cytosol]. Biotin transport via ABC system, encoded by ERR2221173.contigs.RAST.CDS.734 or ERR2221173.contigs.RAST.CDS.1153.
- calcium(2+) [extracellular space] + H+ [cytosol] → calcium(2+) [cytosol] + H+ [extracellular space]. Calcium transport via proton antiport, irreversible, no gene assigned.
- cellobiose [extracellular space] + Phosphoenolpyruvate [cytosol] → 6-Phospho-beta-D-glucosyl-(1,4)-D-glucose [cytosol] + Pyruvate [cytosol]. cellobiose transport via PEPPyr PTS, encoded by (ERR2221173.contigs.RAST.CDS.463 and ERR2221173.contigs.RAST.CDS.465) or ERR2221173.contigs.RAST.CDS.464.
- ATP [cytosol] + L-cysteinylglycine [extracellular space] + H2O [cytosol] → ADP [cytosol] + L-cysteinylglycine [cytosol] + H+ [cytosol] + phosphate [cytosol]. L-cysteinylglycine transport via ABC system, encoded by ERR2221173.contigs.RAST.CDS.546 or (ERR2221173.contigs.RAST.CDS.548 or ERR2221173.contigs.RAST.CDS.1923) or (ERR2221173.contigs.RAST.CDS.547 or ERR2221173.contigs.RAST.CDS.1924) or (ERR2221173.contigs.RAST.CDS.550 or ERR2221173.contigs.RAST.CDS.692).
- ATP [cytosol] + Choline [extracellular space] + H2O [cytosol] → ADP [cytosol] + Choline [cytosol] + H+ [cytosol] + phosphate [cytosol]. choline transport via ABC system, encoded by ERR2221173.contigs.RAST.CDS.441 and ERR2221173.contigs.RAST.CDS.439 and ERR2221173.contigs.RAST.CDS.442 and ERR2221173.contigs.RAST.CDS.440.
- ATP [cytosol] + Choline sulfate [extracellular space] + H2O [cytosol] → ADP [cytosol] + Choline sulfate [cytosol] + H+ [cytosol] + phosphate [cytosol]. Choline ABC transport, encoded by ERR2221173.contigs.RAST.CDS.439 and ERR2221173.contigs.RAST.CDS.441 and ERR2221173.contigs.RAST.CDS.440 and ERR2221173.contigs.RAST.CDS.442.
- CO2 [extracellular space] ⇌ CO2 [cytosol]. CO2 Transporter via Diffusion, no gene assigned.
- Co2+ [cytosol] ⇌ Co2+ [extracellular space]. cobalt transport in/out via permease (no H+), encoded by ERR2221173.contigs.RAST.CDS.1229 or ERR2221173.contigs.RAST.CDS.717 or ERR2221173.contigs.RAST.CDS.1707.
- ATP [cytosol] + L-Carnitine [extracellular space] + H2O [cytosol] → ADP [cytosol] + L-Carnitine [cytosol] + H+ [cytosol] + phosphate [cytosol]. L-carnitine transport via ABC system, encoded by ERR2221173.contigs.RAST.CDS.442 and ERR2221173.contigs.RAST.CDS.440 and ERR2221173.contigs.RAST.CDS.439 and ERR2221173.contigs.RAST.CDS.441.
- ATP [cytosol] + crotonobetaine [extracellular space] + H2O [cytosol] → ADP [cytosol] + crotonobetaine [cytosol] + H+ [cytosol] + phosphate [cytosol]. Crotono-betaine ABC transport, encoded by ERR2221173.contigs.RAST.CDS.1333 and ERR2221173.contigs.RAST.CDS.1332 and ERR2221173.contigs.RAST.CDS.1332.
- ATP [cytosol] + L-cysteine [extracellular space] + H2O [cytosol] → ADP [cytosol] + L-cysteine [cytosol] + H+ [cytosol] + phosphate [cytosol]. L-cysteine transport via ABC system (EC 3.6.3.21), encoded by ERR2221173.contigs.RAST.CDS.1810 or ERR2221173.contigs.RAST.CDS.502 or ERR2221173.contigs.RAST.CDS.1841.
- Diacetyl [cytosol] + H+ [extracellular space] → Diacetyl [extracellular space] + H+ [cytosol]. diacetyl transport out via proton antiport, no gene assigned.
- meso-2,6-Diaminoheptanedioate [extracellular space] + ATP [cytosol] + H2O [cytosol] → meso-2,6-Diaminoheptanedioate [cytosol] + ADP [cytosol] + H+ [cytosol] + phosphate [cytosol]. M-diaminopimelic acid ABC transport, no gene assigned.
- ATP [cytosol] + 2-deoxy-D-ribose [extracellular space] + H2O [cytosol] → ADP [cytosol] + 2-deoxy-D-ribose [cytosol] + H+ [cytosol] + phosphate [cytosol]. Deoxyribose transport via ABC system, encoded by ERR2221173.contigs.RAST.CDS.580 and ERR2221173.contigs.RAST.CDS.581 and ERR2221173.contigs.RAST.CDS.582 and ERR2221173.contigs.RAST.CDS.583.
- H+ [extracellular space] + D-lactate [extracellular space] ⇌ H+ [cytosol] + D-lactate [cytosol]. D-Lactate Transport via Proton Symport, no gene assigned.
- Ethanol [extracellular space] + H+ [extracellular space] ⇌ Ethanol [cytosol] + H+ [cytosol]. ethanol reversible transport via proton symport, no gene assigned.
- ATP [cytosol] + Fe2+ [extracellular space] + H2O [cytosol] → ADP [cytosol] + Fe2+ [cytosol] + H+ [cytosol] + phosphate [cytosol]. iron (II) transport via ABC system, no gene assigned.
- ATP [cytosol] + Fe3+ [extracellular space] + H2O [cytosol] → ADP [cytosol] + Fe3+ [cytosol] + H+ [cytosol] + phosphate [cytosol]. iron (III) transport via ABC system (EC 3.6.3.30), no gene assigned.
- ATP [cytosol] + Ferrichrome [extracellular space] + H2O [cytosol] → ADP [cytosol] + Ferrichrome [cytosol] + H+ [cytosol] + phosphate [cytosol]. Ferrichrome transport via ABC module, encoded by (unknown gene and ERR2221173.contigs.RAST.CDS.664 and unknown genes and (ERR2221173.contigs.RAST.CDS.2040 or ERR2221173.contigs.RAST.CDS.662) and unknown genes.
- ATP [cytosol] + 2 Citrate [extracellular space] + Fe3+ [extracellular space] + H2O [cytosol] → ADP [cytosol] + 2 Citrate [cytosol] + Fe3+ [cytosol] + H+ [cytosol] + phosphate [cytosol]. iron (III) dicitrate transport via ABC system, encoded by ERR2221173.contigs.RAST.CDS.661.
- Folate [extracellular space] + H+ [extracellular space] ⇌ Folate [cytosol] + H+ [cytosol]. Folate Transport via Proton Symport, no gene assigned.
- Formate [extracellular space] ⇌ Formate [cytosol]. formate transport via diffusion, no gene assigned.
- D-Fructose [extracellular space] + Phosphoenolpyruvate [cytosol] → D-Fructose 1-phosphate [cytosol] + Pyruvate [cytosol]. D-fructose transport via PEP:Pyr PTS, encoded by (ERR2221173.contigs.RAST.CDS.2089 or ERR2221173.contigs.RAST.CDS.1270) and ERR2221173.contigs.RAST.CDS.1654 and ERR2221173.contigs.RAST.CDS.2089 and unknown gene and ERR2221173.contigs.RAST.CDS.2089.
- galactitol [extracellular space] + Phosphoenolpyruvate [cytosol] → Galactitol 1-phosphate [cytosol] + Pyruvate [cytosol]. Galactitol transport via PEP:Pyr PTS, encoded by unknown gene and ERR2221173.contigs.RAST.CDS.1341 and ERR2221173.contigs.RAST.CDS.1654 and unknown genes.
- ATP [cytosol] + D-Galactose [extracellular space] + H2O [cytosol] → ADP [cytosol] + D-Galactose [cytosol] + H+ [cytosol] + phosphate [cytosol]. D-galactose transport via ABC system (EC 3.6.3.17), no gene assigned.
- D-Glucosamine [extracellular space] + Phosphoenolpyruvate [cytosol] → D-Glucosamine 6-phosphate [cytosol] + Pyruvate [cytosol]. D-glucosamine transport via PEP:Pyr PTS, encoded by ERR2221173.contigs.RAST.CDS.1654 and unknown gene.
- ATP [cytosol] + gamma-butyrobetaine [extracellular space] + H2O [cytosol] → ADP [cytosol] + gamma-butyrobetaine [cytosol] + H+ [cytosol] + phosphate [cytosol]. gbbtn[c] ABC transport, encoded by ERR2221173.contigs.RAST.CDS.1332 and ERR2221173.contigs.RAST.CDS.1333 and ERR2221173.contigs.RAST.CDS.1332.
- glycolaldehyde [extracellular space] ⇌ glycolaldehyde [cytosol]. Glycoaldehydye reversible transport, no gene assigned.
- ATP [cytosol] + D-glucose [extracellular space] + H2O [cytosol] → ADP [cytosol] + D-glucose [cytosol] + H+ [cytosol] + phosphate [cytosol]. D-glucose transport via ABC system (EC 3.6.3.17), encoded by ERR2221173.contigs.RAST.CDS.1407.
- D-glucose [extracellular space] + Phosphoenolpyruvate [cytosol] → D-Glucose 6-phosphate [cytosol] + Pyruvate [cytosol]. D-glucose transport via PEP:Pyr PTS, encoded by (unknown gene and ERR2221173.contigs.RAST.CDS.1654 and unknown genes or (ERR2221173.contigs.RAST.CDS.1444 and ERR2221173.contigs.RAST.CDS.1444).
- ATP [cytosol] + L-glutamine [extracellular space] + H2O [cytosol] → ADP [cytosol] + L-glutamine [cytosol] + H+ [cytosol] + phosphate [cytosol]. L-glutamine transport via ABC system (EC 3.6.3.21), encoded by ERR2221173.contigs.RAST.CDS.1968 and ERR2221173.contigs.RAST.CDS.1969 and ERR2221173.contigs.RAST.CDS.1969.
- L-glutamate [extracellular space] + H+ [extracellular space] ⇌ L-glutamate [cytosol] + H+ [cytosol]. L-glutamate transport via proton symport, reversible, no gene assigned.
- ATP [cytosol] + Glycyl-L-asparagine [extracellular space] + H2O [cytosol] → ADP [cytosol] + Glycyl-L-asparagine [cytosol] + H+ [cytosol] + phosphate [cytosol]. Glycyl-L-asparagine transport via ABC system, encoded by ERR2221173.contigs.RAST.CDS.546 or (ERR2221173.contigs.RAST.CDS.548 or ERR2221173.contigs.RAST.CDS.1923) or (ERR2221173.contigs.RAST.CDS.547 or ERR2221173.contigs.RAST.CDS.1924) or (ERR2221173.contigs.RAST.CDS.550 or ERR2221173.contigs.RAST.CDS.692).
- ATP [cytosol] + Glycyl-L-aspartate [extracellular space] + H2O [cytosol] → ADP [cytosol] + Glycyl-L-aspartate [cytosol] + H+ [cytosol] + phosphate [cytosol]. Glycyl-L-aspartate transport via ABC system, encoded by ERR2221173.contigs.RAST.CDS.546 or (ERR2221173.contigs.RAST.CDS.1923 or ERR2221173.contigs.RAST.CDS.548) or (ERR2221173.contigs.RAST.CDS.547 or ERR2221173.contigs.RAST.CDS.1924) or (ERR2221173.contigs.RAST.CDS.550 or ERR2221173.contigs.RAST.CDS.692).
- ATP [cytosol] + glycine betaine [extracellular space] + H2O [cytosol] → ADP [cytosol] + glycine betaine [cytosol] + H+ [cytosol] + phosphate [cytosol]. Glycine betaine transport via ABC system, encoded by (ERR2221173.contigs.RAST.CDS.1332 and ERR2221173.contigs.RAST.CDS.1333 and ERR2221173.contigs.RAST.CDS.1332) or ERR2221173.contigs.RAST.CDS.1031 or ERR2221173.contigs.RAST.CDS.1030 or ERR2221173.contigs.RAST.CDS.1333.
- glycine betaine [extracellular space] + H+ [extracellular space] ⇌ glycine betaine [cytosol] + H+ [cytosol]. Glycine betaine transport via proton symport, reversible, encoded by ERR2221173.contigs.RAST.CDS.889.
- Glycerol 3-phosphate [extracellular space] + H+ [extracellular space] ⇌ Glycerol 3-phosphate [cytosol] + H+ [cytosol]. glycerol-3-phosphate transport in via proton symport, encoded by ERR2221173.contigs.RAST.CDS.1996 or ERR2221173.contigs.RAST.CDS.1999.
- ATP [cytosol] + Gly-Cys [extracellular space] + H2O [cytosol] → ADP [cytosol] + Gly-Cys [cytosol] + H+ [cytosol] + phosphate [cytosol]. Gly-Cys ABC transporter, encoded by ERR2221173.contigs.RAST.CDS.546 or (ERR2221173.contigs.RAST.CDS.548 or ERR2221173.contigs.RAST.CDS.1923) or (ERR2221173.contigs.RAST.CDS.547 or ERR2221173.contigs.RAST.CDS.1924) or (ERR2221173.contigs.RAST.CDS.692 or ERR2221173.contigs.RAST.CDS.550).
- Glycerol [cytosol] ⇌ Glycerol [extracellular space]. Glycerol Transport via Channel, encoded by ERR2221173.contigs.RAST.CDS.1175 or ERR2221173.contigs.RAST.CDS.517.
- ATP [cytosol] + Glycyl-L-glutamine [extracellular space] + H2O [cytosol] → ADP [cytosol] + Glycyl-L-glutamine [cytosol] + H+ [cytosol] + phosphate [cytosol]. Glycyl-L-glutamine transport via ABC system, encoded by ERR2221173.contigs.RAST.CDS.546 or (ERR2221173.contigs.RAST.CDS.548 or ERR2221173.contigs.RAST.CDS.1923) or (ERR2221173.contigs.RAST.CDS.1924 or ERR2221173.contigs.RAST.CDS.547) or (ERR2221173.contigs.RAST.CDS.692 or ERR2221173.contigs.RAST.CDS.550).
- ATP [cytosol] + Glycyl-L-glutamate [extracellular space] + H2O [cytosol] → ADP [cytosol] + Glycyl-L-glutamate [cytosol] + H+ [cytosol] + phosphate [cytosol]. Glycyl-L-glutamate transport via ABC system, encoded by ERR2221173.contigs.RAST.CDS.546 or (ERR2221173.contigs.RAST.CDS.1923 or ERR2221173.contigs.RAST.CDS.548) or (ERR2221173.contigs.RAST.CDS.547 or ERR2221173.contigs.RAST.CDS.1924) or (ERR2221173.contigs.RAST.CDS.692 or ERR2221173.contigs.RAST.CDS.550).
- Glycylleucine [extracellular space] + H+ [extracellular space] → Glycylleucine [cytosol] + H+ [cytosol]. Transport of Glycylleucine by the Apical Pept1 Amino Acid Transporters, encoded by ERR2221173.contigs.RAST.CDS.546 or (ERR2221173.contigs.RAST.CDS.548 or ERR2221173.contigs.RAST.CDS.1923) or (ERR2221173.contigs.RAST.CDS.547 or ERR2221173.contigs.RAST.CDS.1924) or (ERR2221173.contigs.RAST.CDS.550 or ERR2221173.contigs.RAST.CDS.692).
- ATP [cytosol] + Glycyl-L-methionine [extracellular space] + H2O [cytosol] → ADP [cytosol] + Glycyl-L-methionine [cytosol] + H+ [cytosol] + phosphate [cytosol]. Glycyl-L-methionine transport via ABC system, encoded by ERR2221173.contigs.RAST.CDS.546 or (ERR2221173.contigs.RAST.CDS.548 or ERR2221173.contigs.RAST.CDS.1923) or (ERR2221173.contigs.RAST.CDS.1924 or ERR2221173.contigs.RAST.CDS.547) or (ERR2221173.contigs.RAST.CDS.550 or ERR2221173.contigs.RAST.CDS.692).
- ATP [cytosol] + Glycylphenylalanine [extracellular space] + H2O [cytosol] → ADP [cytosol] + Glycylphenylalanine [cytosol] + H+ [cytosol] + phosphate [cytosol]. Glycyl-L-phenylalanine transport via ABC system, encoded by ERR2221173.contigs.RAST.CDS.546 or (ERR2221173.contigs.RAST.CDS.1923 or ERR2221173.contigs.RAST.CDS.548) or (ERR2221173.contigs.RAST.CDS.547 or ERR2221173.contigs.RAST.CDS.1924) or (ERR2221173.contigs.RAST.CDS.550 or ERR2221173.contigs.RAST.CDS.692).
- ATP [cytosol] + Glycylproline [extracellular space] + H2O [cytosol] → ADP [cytosol] + Glycylproline [cytosol] + H+ [cytosol] + phosphate [cytosol]. Glycyl-L-proline transport via ABC system, encoded by ERR2221173.contigs.RAST.CDS.546 or (ERR2221173.contigs.RAST.CDS.1923 or ERR2221173.contigs.RAST.CDS.548) or (ERR2221173.contigs.RAST.CDS.1924 or ERR2221173.contigs.RAST.CDS.547) or (ERR2221173.contigs.RAST.CDS.692 or ERR2221173.contigs.RAST.CDS.550).
- ATP [cytosol] + Glycyl-L-tyrosine [extracellular space] + H2O [cytosol] → ADP [cytosol] + Glycyl-L-tyrosine [cytosol] + H+ [cytosol] + phosphate [cytosol]. Glycyl-L-tyrosine transport via ABC system, encoded by ERR2221173.contigs.RAST.CDS.546 or (ERR2221173.contigs.RAST.CDS.1923 or ERR2221173.contigs.RAST.CDS.548) or (ERR2221173.contigs.RAST.CDS.1924 or ERR2221173.contigs.RAST.CDS.547) or (ERR2221173.contigs.RAST.CDS.550 or ERR2221173.contigs.RAST.CDS.692).
- H2O [extracellular space] ⇌ H2O [cytosol]. H2O Transport via Diffusion, no gene assigned.
- ATP [cytosol] + H2O [cytosol] + Protoheme [extracellular space] → ADP [cytosol] + H+ [cytosol] + Protoheme [cytosol] + phosphate [cytosol]. Heme transport via ABC system (EC 3.6.3.41), no gene assigned.
- ATP [cytosol] + H2O [cytosol] + L-isoleucine [extracellular space] → ADP [cytosol] + H+ [cytosol] + L-isoleucine [cytosol] + phosphate [cytosol]. L-isoleucine transport via ABC system, encoded by ERR2221173.contigs.RAST.CDS.1872 or ERR2221173.contigs.RAST.CDS.1870 or ERR2221173.contigs.RAST.CDS.1871 or ERR2221173.contigs.RAST.CDS.1869.
- H+ [extracellular space] + L-isoleucine [extracellular space] ⇌ H+ [cytosol] + L-isoleucine [cytosol]. L-isoleucine reversible transport via proton symport, encoded by ERR2221173.contigs.RAST.CDS.1816 or ERR2221173.contigs.RAST.CDS.1890.
- ATP [cytosol] + H2O [cytosol] + L-leucine [extracellular space] → ADP [cytosol] + H+ [cytosol] + L-leucine [cytosol] + phosphate [cytosol]. L-leucine transport via ABC system, encoded by ERR2221173.contigs.RAST.CDS.1872 or ERR2221173.contigs.RAST.CDS.1870 or ERR2221173.contigs.RAST.CDS.1871 or ERR2221173.contigs.RAST.CDS.1869 or ERR2221173.contigs.RAST.CDS.1868.
- H+ [extracellular space] + L-leucine [extracellular space] ⇌ H+ [cytosol] + L-leucine [cytosol]. L-leucine reversible transport via proton symport, encoded by ERR2221173.contigs.RAST.CDS.1816 or ERR2221173.contigs.RAST.CDS.1890.
- H+ [extracellular space] + L-lysine [extracellular space] ⇌ H+ [cytosol] + L-lysine [cytosol]. L-lysine reversible transport via proton symport, no gene assigned.
- H+ [extracellular space] + L-lactate [extracellular space] ⇌ H+ [cytosol] + L-lactate [cytosol]. L-Lactate Reversible Transport via Proton Symport, no gene assigned.
- ATP [cytosol] + H2O [cytosol] + Maltohexaose [extracellular space] → ADP [cytosol] + H+ [cytosol] + Maltohexaose [cytosol] + phosphate [cytosol]. maltohexaose transport via ABC system, encoded by ERR2221173.contigs.RAST.CDS.1991 or ERR2221173.contigs.RAST.CDS.1990 or ERR2221173.contigs.RAST.CDS.1992.
- ATP [cytosol] + H2O [cytosol] + maltotriose [extracellular space] → ADP [cytosol] + H+ [cytosol] + maltotriose [cytosol] + phosphate [cytosol]. Maltotriose transport via ABC system (EC 3.6.3), encoded by ERR2221173.contigs.RAST.CDS.1992 and ERR2221173.contigs.RAST.CDS.1990 and ERR2221173.contigs.RAST.CDS.1991 and unknown gene.
- ATP [cytosol] + H2O [cytosol] + Maltose [extracellular space] → ADP [cytosol] + H+ [cytosol] + Maltose [cytosol] + phosphate [cytosol]. maltose transport via ABC system (EC 3.6.3.19), encoded by ERR2221173.contigs.RAST.CDS.1407 or (ERR2221173.contigs.RAST.CDS.1991 and ERR2221173.contigs.RAST.CDS.1990 and ERR2221173.contigs.RAST.CDS.1992).
- Maltose [extracellular space] + Phosphoenolpyruvate [cytosol] → Maltose 6-phosphate [cytosol] + Pyruvate [cytosol]. maltose transport via PEP:Pyr PTS, encoded by ERR2221173.contigs.RAST.CDS.1444 and unknown gene and ERR2221173.contigs.RAST.CDS.1654 and ERR2221173.contigs.RAST.CDS.1444.
- D-Mannose [extracellular space] + Phosphoenolpyruvate [cytosol] → D-Mannose 6-phosphate [cytosol] + Pyruvate [cytosol]. D-mannose transport via PEP:Pyr PTS, encoded by (ERR2221173.contigs.RAST.CDS.1431 or ERR2221173.contigs.RAST.CDS.1059) or (unknown gene and ERR2221173.contigs.RAST.CDS.1060 and ERR2221173.contigs.RAST.CDS.1654 and ERR2221173.contigs.RAST.CDS.1061 and ERR2221173.contigs.RAST.CDS.1061).
- ATP [cytosol] + H2O [cytosol] + L-methionyl-L-alanine [extracellular space] → ADP [cytosol] + H+ [cytosol] + L-methionyl-L-alanine [cytosol] + phosphate [cytosol]. L-methionyl-L-alanine transport via ABC system, encoded by ERR2221173.contigs.RAST.CDS.546 or (ERR2221173.contigs.RAST.CDS.1923 or ERR2221173.contigs.RAST.CDS.548) or (ERR2221173.contigs.RAST.CDS.1924 or ERR2221173.contigs.RAST.CDS.547) or (ERR2221173.contigs.RAST.CDS.692 or ERR2221173.contigs.RAST.CDS.550).
- ATP [cytosol] + H2O [cytosol] + D-Methionine [extracellular space] → ADP [cytosol] + H+ [cytosol] + D-Methionine [cytosol] + phosphate [cytosol]. D-methionine transport via ABC system, encoded by unknown gene and (ERR2221173.contigs.RAST.CDS.1609 or ERR2221173.contigs.RAST.CDS.1811 or ERR2221173.contigs.RAST.CDS.700) and (ERR2221173.contigs.RAST.CDS.1814 or ERR2221173.contigs.RAST.CDS.1608).
- ATP [cytosol] + H2O [cytosol] + L-Methionine Sulfoxide [extracellular space] → ADP [cytosol] + H+ [cytosol] + L-Methionine Sulfoxide [cytosol] + phosphate [cytosol]. L-methionine S-oxide transport via ABC system, encoded by (ERR2221173.contigs.RAST.CDS.700 or ERR2221173.contigs.RAST.CDS.1811 or ERR2221173.contigs.RAST.CDS.1609) and (ERR2221173.contigs.RAST.CDS.1814 or ERR2221173.contigs.RAST.CDS.1608) and unknown gene.
- ATP [cytosol] + H2O [cytosol] + L-methionine-R-sulfoxide [extracellular space] → ADP [cytosol] + H+ [cytosol] + L-methionine-R-sulfoxide [cytosol] + phosphate [cytosol]. L-methionine R-oxide transport via ABC system, encoded by (ERR2221173.contigs.RAST.CDS.1814 or ERR2221173.contigs.RAST.CDS.1608) and (ERR2221173.contigs.RAST.CDS.700 or ERR2221173.contigs.RAST.CDS.1811 or ERR2221173.contigs.RAST.CDS.1609) and unknown gene.
- ATP [cytosol] + H2O [cytosol] + L-methionine [extracellular space] → ADP [cytosol] + H+ [cytosol] + L-methionine [cytosol] + phosphate [cytosol]. L-methionine transport via ABC system, encoded by (ERR2221173.contigs.RAST.CDS.1608 or ERR2221173.contigs.RAST.CDS.1814) and (ERR2221173.contigs.RAST.CDS.1811 or ERR2221173.contigs.RAST.CDS.700 or ERR2221173.contigs.RAST.CDS.1609) and unknown gene.
- Menaquinone 7 [extracellular space] → Menaquinone 7 [cytosol]. Menaquinone secretion (menaquinone 7), no gene assigned.
- D-Mannitol [extracellular space] + Phosphoenolpyruvate [cytosol] → D-Mannitol 1-phosphate [cytosol] + Pyruvate [cytosol]. mannitol transport via PEP:Pyr PTS, encoded by unknown genes and ERR2221173.contigs.RAST.CDS.1654 and unknown gene.
- ATP [cytosol] + H2O [cytosol] + Mn2+ [extracellular space] → ADP [cytosol] + H+ [cytosol] + Mn2+ [cytosol] + phosphate [cytosol]. manganese transport via ABC system (EC 3.6.3.35), encoded by unknown gene and ERR2221173.contigs.RAST.CDS.1909 and ERR2221173.contigs.RAST.CDS.1911 and ERR2221173.contigs.RAST.CDS.1910.
- H+ [extracellular space] + Mn2+ [extracellular space] → H+ [cytosol] + Mn2+ [cytosol]. manganese transport in via proton symport, encoded by ERR2221173.contigs.RAST.CDS.1579.
- H+ [cytosol] + Nicotinate [cytosol] ⇌ H+ [extracellular space] + Nicotinate [extracellular space]. Nicotinic acid transport by proton symport reversible, no gene assigned.
- H+ [extracellular space] + Sodium [cytosol] ⇌ H+ [cytosol] + Sodium [extracellular space]. Sodium Proton Antiporter (H:Na Is 1:1), encoded by (ERR2221173.contigs.RAST.CDS.1372 or ERR2221173.contigs.RAST.CDS.1774) or (unknown gene and (ERR2221173.contigs.RAST.CDS.1372 or ERR2221173.contigs.RAST.CDS.1774)).
- Ammonium [extracellular space] ⇌ Ammonium [cytosol]. Transport of Ammonium ion (EC 3.2.1.18), no gene assigned.
- O2 [extracellular space] → O2 [cytosol]. O2 transport in via diffusion, no gene assigned.
- H+ [extracellular space] + octadecanoate (n-C18:0) [extracellular space] → H+ [cytosol] + octadecanoate (n-C18:0) [cytosol]. Octadecanoate transport via proton symport, no gene assigned.
- H+ [extracellular space] + L-phenylalanine [extracellular space] ⇌ H+ [cytosol] + L-phenylalanine [cytosol]. L-phenylalanine reversible transport via proton symport, no gene assigned.
- ATP [cytosol] + H2O [cytosol] + phosphate [extracellular space] → ADP [cytosol] + H+ [cytosol] + 2 phosphate [cytosol]. phosphate transport via ABC system (EC 3.6.3.27), encoded by (ERR2221173.contigs.RAST.CDS.681 or ERR2221173.contigs.RAST.CDS.1449) and (ERR2221173.contigs.RAST.CDS.1448 or ERR2221173.contigs.RAST.CDS.682 or ERR2221173.contigs.RAST.CDS.683) and (ERR2221173.contigs.RAST.CDS.1451 or ERR2221173.contigs.RAST.CDS.679) and (ERR2221173.contigs.RAST.CDS.1450 or ERR2221173.contigs.RAST.CDS.680).
- ATP [cytosol] + H2O [cytosol] + (R)-Pantothenate [extracellular space] → ADP [cytosol] + H+ [cytosol] + phosphate [cytosol] + (R)-Pantothenate [cytosol]. Pantothenate transport via ECF transporter, no gene assigned.
- ATP [cytosol] + H2O [cytosol] + L-proline [extracellular space] → ADP [cytosol] + H+ [cytosol] + phosphate [cytosol] + L-proline [cytosol]. L-proline transport via ABC system, encoded by ERR2221173.contigs.RAST.CDS.1031 or ERR2221173.contigs.RAST.CDS.1030.
- ATP [cytosol] + H2O [cytosol] + Putrescine [extracellular space] → ADP [cytosol] + H+ [cytosol] + phosphate [cytosol] + Putrescine [cytosol]. Putrescine-ABC transport (EC 3.6.3.31), encoded by ERR2221173.contigs.RAST.CDS.875 and ERR2221173.contigs.RAST.CDS.878 and ERR2221173.contigs.RAST.CDS.876 and unknown genes and ERR2221173.contigs.RAST.CDS.877.
- H+ [extracellular space] + Riboflavin [extracellular space] ⇌ H+ [cytosol] + Riboflavin [cytosol]. riboflavin transport in via proton symport reversible, encoded by ERR2221173.contigs.RAST.CDS.2032.
- Phosphoenolpyruvate [cytosol] + Salicin [extracellular space] → Pyruvate [cytosol] + Salicin 6-phosphate [cytosol]. salicin transport via PEP:Pyr PTS, encoded by ERR2221173.contigs.RAST.CDS.1654 and unknown gene and (ERR2221173.contigs.RAST.CDS.510 or ERR2221173.contigs.RAST.CDS.1623) and (ERR2221173.contigs.RAST.CDS.1623 or ERR2221173.contigs.RAST.CDS.510) and (ERR2221173.contigs.RAST.CDS.510 or ERR2221173.contigs.RAST.CDS.1623).
- Phosphoenolpyruvate [cytosol] + D-glucitol [extracellular space] → Pyruvate [cytosol] + D-Sorbitol 6-phosphate [cytosol]. D sorbitol transport via PEPPyr PTS, encoded by unknown gene and ERR2221173.contigs.RAST.CDS.1654 and unknown genes.
- H+ [extracellular space] + L-serine [extracellular space] ⇌ H+ [cytosol] + L-serine [cytosol]. L-serine reversible transport via proton symport, no gene assigned.
- H+ [extracellular space] + sulfate [extracellular space] ⇌ H+ [cytosol] + sulfate [cytosol]. sulfate transport in via proton symport, no gene assigned.
- ATP [cytosol] + H2O [cytosol] + Spermidine [extracellular space] → ADP [cytosol] + H+ [cytosol] + phosphate [cytosol] + Spermidine [cytosol]. spermidine transport via ABC system (EC 3.6.3.31), encoded by ERR2221173.contigs.RAST.CDS.876 and unknown genes and ERR2221173.contigs.RAST.CDS.877 and ERR2221173.contigs.RAST.CDS.875 and ERR2221173.contigs.RAST.CDS.878.
- H+ [extracellular space] + Succinate [extracellular space] ⇌ H+ [cytosol] + Succinate [cytosol]. succinate transport via proton symport, no gene assigned.
- Phosphoenolpyruvate [cytosol] + Sucrose [extracellular space] → Pyruvate [cytosol] + Sucrose 6-phosphate [cytosol]. sucrose transport via PEP:Pyr PTS (EC 2.7.1.69), encoded by unknown gene and ERR2221173.contigs.RAST.CDS.1212 and ERR2221173.contigs.RAST.CDS.1212 and ERR2221173.contigs.RAST.CDS.1654.
- ATP [cytosol] + H2O [cytosol] + Thiamin [extracellular space] → ADP [cytosol] + H+ [cytosol] + phosphate [cytosol] + Thiamin [cytosol]. thiamine transport via ABC system, encoded by ERR2221173.contigs.RAST.CDS.1670 and ERR2221173.contigs.RAST.CDS.1669 and unknown gene.
- H+ [extracellular space] + L-threonine [extracellular space] ⇌ H+ [cytosol] + L-threonine [cytosol]. L-threonine reversible transport via proton symport, no gene assigned.
- Phosphoenolpyruvate [cytosol] + Trehalose [extracellular space] → Pyruvate [cytosol] + alpha,alpha-Trehalose 6-phosphate [cytosol]. trehalose transport via PEP:Pyr PTS (EC 2.7.1.69), encoded by ERR2221173.contigs.RAST.CDS.394 and ERR2221173.contigs.RAST.CDS.1654 and ERR2221173.contigs.RAST.CDS.394 and unknown gene.
- H+ [extracellular space] + L-tryptophan [extracellular space] ⇌ H+ [cytosol] + L-tryptophan [cytosol]. L-tryptophan reversible transport via proton symport, no gene assigned.
- H+ [extracellular space] + L-tyrosine [extracellular space] ⇌ H+ [cytosol] + L-tyrosine [cytosol]. L-tyrosine reversible transport via proton symport, no gene assigned.
- H+ [extracellular space] + uracil [extracellular space] → H+ [cytosol] + uracil [cytosol]. uracil transport in via proton symport, encoded by ERR2221173.contigs.RAST.CDS.908.
- ATP [cytosol] + H2O [cytosol] + L-valine [extracellular space] → ADP [cytosol] + H+ [cytosol] + phosphate [cytosol] + L-valine [cytosol]. L-valine transport via ABC system, encoded by ERR2221173.contigs.RAST.CDS.1872 or ERR2221173.contigs.RAST.CDS.1870 or ERR2221173.contigs.RAST.CDS.1871 or ERR2221173.contigs.RAST.CDS.1869.
- H+ [extracellular space] + L-valine [extracellular space] ⇌ H+ [cytosol] + L-valine [cytosol]. L-valine reversible transport via proton symport, encoded by ERR2221173.contigs.RAST.CDS.1816 or ERR2221173.contigs.RAST.CDS.1890.
- H+ [extracellular space] + Xanthine [extracellular space] → H+ [cytosol] + Xanthine [cytosol]. xanthine transport in via proton symport, encoded by ERR2221173.contigs.RAST.CDS.163.
- Chloride [extracellular space] ⇌ Chloride [cytosol]. Major Facilitator(MFS) TCDB:2.A.1.14.6, encoded by ERR2221173.contigs.RAST.CDS.810 or ERR2221173.contigs.RAST.CDS.942.
- Cadmium [cytosol] + H+ [extracellular space] + potassium [extracellular space] ⇌ Cadmium [extracellular space] + H+ [cytosol] + potassium [cytosol]. cadmium transport out via antiport, reversible, encoded by ERR2221173.contigs.RAST.CDS.69.
- potassium [extracellular space] ⇌ potassium [cytosol]. potassium transport via uniport reversible (facilitated diffusion), no gene assigned.
- H+ [extracellular space] + potassium [cytosol] → H+ [cytosol] + potassium [extracellular space]. potassium proton antiporter irreversible, encoded by (ERR2221173.contigs.RAST.CDS.1823 or ERR2221173.contigs.RAST.CDS.1860) or (ERR2221173.contigs.RAST.CDS.1861 or ERR2221173.contigs.RAST.CDS.1822).
- H+ [extracellular space] + potassium [extracellular space] + Zinc [cytosol] ⇌ H+ [cytosol] + potassium [cytosol] + Zinc [extracellular space]. Zinc transport out via antiport, encoded by ERR2221173.contigs.RAST.CDS.69.
- ATP [cytosol] + H2O [cytosol] + Zinc [extracellular space] → ADP [cytosol] + H+ [cytosol] + phosphate [cytosol] + Zinc [cytosol]. zinc transport via ABC system (EC 3.6.3.5), encoded by ERR2221173.contigs.RAST.CDS.356 and ERR2221173.contigs.RAST.CDS.355 and unknown gene.
- ATP [cytosol] + Cu2+ [extracellular space] + H2O [cytosol] → ADP [cytosol] + Cu2+ [cytosol] + H+ [cytosol] + phosphate [cytosol]. Copper transport via ABC system (EC 3.6.3.4), encoded by ERR2221173.contigs.RAST.CDS.1140.
- ATP [cytosol] + Cu2+ [cytosol] + H2O [cytosol] → ADP [cytosol] + Cu2+ [extracellular space] + H+ [cytosol] + phosphate [cytosol]. Copper export via ATPase (EC 3.6.3, 3.6.3.4), encoded by ERR2221173.contigs.RAST.CDS.1140.
- ATP [cytosol] + H2O [cytosol] + magnesium [extracellular space] → ADP [cytosol] + H+ [cytosol] + magnesium [cytosol] + phosphate [cytosol]. magnesium transport via ABC system (EC 3.6.3.2), no gene assigned.
- magnesium [cytosol] ⇌ magnesium [extracellular space]. magnesium transport in/out via permease (no H+), encoded by ERR2221173.contigs.RAST.CDS.1229 or ERR2221173.contigs.RAST.CDS.717 or ERR2221173.contigs.RAST.CDS.1707.
- ATP [cytosol] + H2O [cytosol] + D-ribose [cytosol] → ADP [cytosol] + H+ [cytosol] + phosphate [cytosol] + D-ribose [extracellular space]. D-ribose transport out via ABC system, encoded by ERR2221173.contigs.RAST.CDS.580 and ERR2221173.contigs.RAST.CDS.581 and ERR2221173.contigs.RAST.CDS.582 and ERR2221173.contigs.RAST.CDS.583.
- ATP [cytosol] + H2O [cytosol] + D-ribose [extracellular space] → ADP [cytosol] + H+ [cytosol] + phosphate [cytosol] + D-ribose [cytosol]. D-ribose transport via ABC system (EC 3.6.3.17), encoded by ERR2221173.contigs.RAST.CDS.580 and ERR2221173.contigs.RAST.CDS.581 and ERR2221173.contigs.RAST.CDS.582 and ERR2221173.contigs.RAST.CDS.583.

Genes: ERR2221173.contigs.RAST.CDS.1654, ERR2221173.contigs.RAST.CDS.546, ERR2221173.contigs.RAST.CDS.1923, ERR2221173.contigs.RAST.CDS.548, ERR2221173.contigs.RAST.CDS.1924, ERR2221173.contigs.RAST.CDS.547, ERR2221173.contigs.RAST.CDS.550, ERR2221173.contigs.RAST.CDS.692, ERR2221173.contigs.RAST.CDS.1623, ERR2221173.contigs.RAST.CDS.510, ERR2221173.contigs.RAST.CDS.1407, ERR2221173.contigs.RAST.CDS.1332, ERR2221173.contigs.RAST.CDS.1333, ERR2221173.contigs.RAST.CDS.889, ERR2221173.contigs.RAST.CDS.734, ERR2221173.contigs.RAST.CDS.1153, ERR2221173.contigs.RAST.CDS.69, ERR2221173.contigs.RAST.CDS.463, ERR2221173.contigs.RAST.CDS.465, ERR2221173.contigs.RAST.CDS.464, ERR2221173.contigs.RAST.CDS.441, ERR2221173.contigs.RAST.CDS.439, ERR2221173.contigs.RAST.CDS.442, ERR2221173.contigs.RAST.CDS.440, ERR2221173.contigs.RAST.CDS.1229, ERR2221173.contigs.RAST.CDS.717, ERR2221173.contigs.RAST.CDS.1707, ERR2221173.contigs.RAST.CDS.1810, ERR2221173.contigs.RAST.CDS.502, ERR2221173.contigs.RAST.CDS.1841, ERR2221173.contigs.RAST.CDS.1140, ERR2221173.contigs.RAST.CDS.580, ERR2221173.contigs.RAST.CDS.581, ERR2221173.contigs.RAST.CDS.582, ERR2221173.contigs.RAST.CDS.583, ERR2221173.contigs.RAST.CDS.664, ERR2221173.contigs.RAST.CDS.2040, ERR2221173.contigs.RAST.CDS.662, ERR2221173.contigs.RAST.CDS.661, ERR2221173.contigs.RAST.CDS.2089, ERR2221173.contigs.RAST.CDS.1270, ERR2221173.contigs.RAST.CDS.1341, ERR2221173.contigs.RAST.CDS.1444, ERR2221173.contigs.RAST.CDS.1968, ERR2221173.contigs.RAST.CDS.1969, ERR2221173.contigs.RAST.CDS.1031, ERR2221173.contigs.RAST.CDS.1030, ERR2221173.contigs.RAST.CDS.1996, ERR2221173.contigs.RAST.CDS.1999, ERR2221173.contigs.RAST.CDS.1175, ERR2221173.contigs.RAST.CDS.517, ERR2221173.contigs.RAST.CDS.1872, ERR2221173.contigs.RAST.CDS.1870, ERR2221173.contigs.RAST.CDS.1871, ERR2221173.contigs.RAST.CDS.1869, ERR2221173.contigs.RAST.CDS.1816, ERR2221173.contigs.RAST.CDS.1890, ERR2221173.contigs.RAST.CDS.1823, ERR2221173.contigs.RAST.CDS.1860, ERR2221173.contigs.RAST.CDS.1861, ERR2221173.contigs.RAST.CDS.1822, ERR2221173.contigs.RAST.CDS.1868, ERR2221173.contigs.RAST.CDS.1991, ERR2221173.contigs.RAST.CDS.1990, ERR2221173.contigs.RAST.CDS.1992, ERR2221173.contigs.RAST.CDS.1431, ERR2221173.contigs.RAST.CDS.1059, ERR2221173.contigs.RAST.CDS.1060, ERR2221173.contigs.RAST.CDS.1061, ERR2221173.contigs.RAST.CDS.1609, ERR2221173.contigs.RAST.CDS.1811, ERR2221173.contigs.RAST.CDS.700, ERR2221173.contigs.RAST.CDS.1814, ERR2221173.contigs.RAST.CDS.1608, ERR2221173.contigs.RAST.CDS.1909, ERR2221173.contigs.RAST.CDS.1911, ERR2221173.contigs.RAST.CDS.1910, ERR2221173.contigs.RAST.CDS.1579, ERR2221173.contigs.RAST.CDS.1372, ERR2221173.contigs.RAST.CDS.1774, ERR2221173.contigs.RAST.CDS.681, ERR2221173.contigs.RAST.CDS.1449, ERR2221173.contigs.RAST.CDS.1448, ERR2221173.contigs.RAST.CDS.682, ERR2221173.contigs.RAST.CDS.683, ERR2221173.contigs.RAST.CDS.1451, ERR2221173.contigs.RAST.CDS.679, ERR2221173.contigs.RAST.CDS.1450, ERR2221173.contigs.RAST.CDS.680, ERR2221173.contigs.RAST.CDS.875, ERR2221173.contigs.RAST.CDS.878, ERR2221173.contigs.RAST.CDS.876, ERR2221173.contigs.RAST.CDS.877, ERR2221173.contigs.RAST.CDS.2032, ERR2221173.contigs.RAST.CDS.1212, ERR2221173.contigs.RAST.CDS.1670, ERR2221173.contigs.RAST.CDS.1669, ERR2221173.contigs.RAST.CDS.394, ERR2221173.contigs.RAST.CDS.908, ERR2221173.contigs.RAST.CDS.163, ERR2221173.contigs.RAST.CDS.356, ERR2221173.contigs.RAST.CDS.355, ERR2221173.contigs.RAST.CDS.971, ERR2221173.contigs.RAST.CDS.1036, ERR2221173.contigs.RAST.CDS.810, ERR2221173.contigs.RAST.CDS.942